Pathway: Folate transport and metabolism - Mycolicibacterium aubagnense
KEGG pathway maub04981
Organism: Mycolicibacterium aubagnense (Prokaryotes > Bacteria > Actinomycetota > Mycolicibacterium)
The steps and any description are KEGG's general ones. This genome's genes are matched to them by orthology.
Only part of this genome's gene assignments is listed here.
Class: Organismal Systems > Digestive system

Genes:
- folA (MAUB_56080): dihydrofolate reductase [K00287; EC 1.5.1.3]
- MAUB_52950: 5-methyltetrahydrofolate--homocysteine methyltransferase [K00548; EC 2.1.1.13]
- thyA (MAUB_56070): thymidylate synthase [K00560; EC 2.1.1.45]
- glyA_1 (MAUB_20820): serine hydroxymethyltransferase [K00600; EC 2.1.2.1]
- glyA_2 (MAUB_43340): serine hydroxymethyltransferase [K00600; EC 2.1.2.1]
- MAUB_41860: 5-formyltetrahydrofolate cyclo-ligase [K01934; EC 6.3.3.2]
